Organism: Methanothermobacter defluvii. Proteins placed by automatic annotation (unreviewed entries).

Member: pyridoxal 5'-phosphate synthase (glutamine hydrolyzing) (EC 4.3.3.6). Genes: pdxS (C7452_0710, A0A371NFE2)
  aldehydo-D-ribose 5-phosphate + D-glyceraldehyde 3-phosphate + L-glutamine = pyridoxal 5'-phosphate + L-glutamate + phosphate + 3 H2O + H(+) [RHEA:31507]
Member: pyridoxal 5'-phosphate synthase (glutamine hydrolyzing) (EC 4.3.3.6); glutaminase (EC 3.5.1.2). Genes: pdxT (C7452_1154, A0A371NF50)
  aldehydo-D-ribose 5-phosphate + D-glyceraldehyde 3-phosphate + L-glutamine = pyridoxal 5'-phosphate + L-glutamate + phosphate + 3 H2O + H(+) [RHEA:31507]
  L-glutamine + H2O = L-glutamate + NH4(+) [RHEA:15889]

Pathway: pyridoxal 5'-phosphate biosynthesis (cofactor biosynthesis) in Methanothermobacter defluvii.
